Myo-inositol biosynthesis in Aedes aegypti

Class: Polyol metabolism. Proteins placed by automatic annotation (unreviewed entries).

Sub-pathway: myo-inositol from D-glucose 6-phosphate
Step 1 of 2: inositol-3-phosphate synthase (EC 5.5.1.4). Genes: 5576220 (A0A6I8T719)
  D-glucose 6-phosphate = 1D-myo-inositol 3-phosphate [RHEA:10716]
Step 2 of 2: inositol-phosphate phosphatase (EC 3.1.3.25). Genes: 5575141 (Q17PJ1), Q5MM82, 5565741 (A0A1S4F957)
  a myo-inositol phosphate + H2O = myo-inositol + phosphate [RHEA:24056]
